A KEGG organism pathway
Organism: Acetobacter tropicalis (Prokaryotes > Bacteria > Alphaproteobacteria > Acetobacter)
Derived from the reference map by orthology, which does not show that the pathway is active here.

Reactions:
* L-Aspartate => 4-Phospho-L-aspartate. ATP + L-Aspartate <=> ADP + 4-Phospho-L-aspartate (R00480, EC 2.7.2.4). Catalysed by aspartate kinase: CIW82_12510.
* Sulfate => Adenylyl sulfate. ATP + Sulfate <=> Diphosphate + Adenylyl sulfate (R00529, EC 2.7.7.4). Catalysed by bifunctional enzyme CysN/CysC: cysC (CIW82_12700); sulfate adenylyltransferase subunit 2: CIW82_12695.
* Pyruvate + L-Aspartate 4-semialdehyde => (2S,4S)-4-Hydroxy-2,3,4,5-tetrahydrodipicolinate. L-Aspartate 4-semialdehyde + Pyruvate <=> (2S,4S)-4-Hydroxy-2,3,4,5-tetrahydrodipicolinate + H2O (R10147, EC 4.3.3.7). Catalysed by 4-hydroxy-tetrahydrodipicolinate synthase: CIW82_12825.
* (2S,4S)-4-Hydroxy-2,3,4,5-tetrahydrodipicolinate => 2,3,4,5-Tetrahydrodipicolinate. 2,3,4,5-Tetrahydrodipicolinate + NAD+ + H2O <=> (2S,4S)-4-Hydroxy-2,3,4,5-tetrahydrodipicolinate + NADH + H+ (R04198, EC 1.17.1.8). Catalysed by 4-hydroxy-tetrahydrodipicolinate reductase: CIW82_02595.
* (2S,4S)-4-Hydroxy-2,3,4,5-tetrahydrodipicolinate => 2,3,4,5-Tetrahydrodipicolinate. 2,3,4,5-Tetrahydrodipicolinate + NADP+ + H2O <=> (2S,4S)-4-Hydroxy-2,3,4,5-tetrahydrodipicolinate + NADPH + H+ (R04199, EC 1.17.1.8). Catalysed by 4-hydroxy-tetrahydrodipicolinate reductase: CIW82_02595.

Other genes on the map:
* CIW82_04375: aspartate-semialdehyde dehydrogenase [K00133; EC 1.2.1.11]

This pathway is Monobactam biosynthesis - Acetobacter tropicalis.
KEGG pathway ato00261
Class: Metabolism > Biosynthesis of other secondary metabolites
